Hexose metabolism in Fulmarus glacialis

Class: Carbohydrate metabolism. Proteins placed by automatic annotation (unreviewed entries).

Member: hexokinase (EC 2.7.1.1); glucokinase (EC 2.7.1.2). Genes: N327_12693 (A0A093IEA2), N327_05695 (A0A093IWK2)
  D-glucose + ATP = D-glucose 6-phosphate + ADP + H(+) [RHEA:17825]
  a D-hexose + ATP = a D-hexose 6-phosphate + ADP + H(+) [RHEA:22740]
  D-fructose + ATP = D-fructose 6-phosphate + ADP + H(+) [RHEA:16125]
